KBase model GCF_000441555.1: genome-scale metabolic model of Candidatus Profftella armatura

The model has 547 reactions, 570 metabolites and 181 genes. Metabolites by compartment: cytosol 550, extracellular space 20.
The model file names no subsystems; reactions are grouped by the subsystem or pathway that their identifiers have in BiGG, VMH, KEGG or MetaCyc, so a group may be only a fragment of its pathway.

Subsystems (reactions, genes):
- Reactions with no subsystem: 145, 100
- Purine metabolism: 24, 7
- Exchange and demand reactions: 22, 0
- Pyrimidine metabolism: 21, 13
- Lipopolysaccharide biosynthesis: 18, 0
- Porphyrin and chlorophyll metabolism: 17, 2
- Fatty acid biosynthesis: 14, 8
- Ubiquinone and other terpenoid-quinone biosynthesis: 13, 0
- Citrate cycle (TCA cycle): 11, 9
- Lipopolysaccharide Biosynthesis / Recycling: 10, 0
- Terpenoid backbone biosynthesis: 10, 0
- Riboflavin metabolism: 9, 4
- Transport: 9, 5
- Pantothenate and CoA biosynthesis: 9, 0
- Pentose phosphate pathway: 9, 0
- Glycerophospholipid metabolism: 9, 0
- Valine, leucine and isoleucine degradation: 8, 1
- Alanine, aspartate and glutamate metabolism: 8, 1
- Glycolysis / Gluconeogenesis: 7, 3
- Nicotinate and nicotinamide metabolism: 7, 0
- Cofactor and Prosthetic Group Biosynthesis: 6, 1
- Arginine and proline metabolism: 6, 0
- Streptomycin biosynthesis: 6, 1
- Glycine, serine and threonine metabolism: 5, 1
- Transport, Inner Membrane: 5, 3
- Lysine biosynthesis: 5, 0
- Nitrogen metabolism: 5, 0
- One carbon pool by folate: 4, 1
- Sulfur metabolism: 4, 2
- Cysteine and methionine metabolism: 4, 2
- Thiamine metabolism: 4, 0
- Folate biosynthesis: 4, 0
- Histidine metabolism: 4, 0
- Phenylalanine, tyrosine and tryptophan biosynthesis: 4, 0
- Carotenoid biosynthesis: 3, 1
- Inositol phosphate metabolism: 3, 1
- Inorganic Ion Transport and Metabolism: 3, 0
- Aminobenzoate degradation: 3, 0
- Fatty Acid Degradation: 3, 0
- Alternate Carbon Metabolism: 3, 0
- D-Glutamine and D-glutamate metabolism: 3, 0
- Carbon fixation in photosynthetic organisms: 3, 0
- Tryptophan metabolism: 3, 0
- Peptidoglycan biosynthesis: 3, 0
- Amino sugar and nucleotide sugar metabolism: 3, 0
- Oxidative Phosphorylation: 2, 8
- Citric Acid Cycle: 2, 4
- Glutathione metabolism: 2, 2
- adenosylcobalamin biosynthesis II (aerobic): 2, 1
- Pyruvate metabolism: 2, 1
- Lipid A-core biosynthesis (E. coli K-12): 2, 0
- Phenylalanine metabolism: 2, 0
- Caffeine metabolism: 2, 0
- Starch and sucrose metabolism: 2, 0
- beta-Alanine metabolism: 2, 0
- Benzoate degradation: 2, 0
- superpathway of chorismate metabolism: 2, 0
- Cysteine Metabolism: 1, 2
- (aminomethyl)phosphonate degradation: 1, 1
- Transport, Vacuolar: 1, 0
- Synthesis and degradation of ketone bodies: 1, 1
- superoxide radicals degradation: 1, 1
- Lysine degradation: 1, 0
- Oxidoreduction of electron transfer metabolites: 1, 13
- ATP biosynthesis: 1, 5
- Biotin metabolism: 1, 1
- aerobic respiration I (cytochrome c): 1, 4
- Carbon fixation pathways in prokaryotes: 1, 4
- superpathway of cytosolic glycolysis (plants), pyruvate dehydrogenase and TCA cycle: 1, 3
- Nucleotide Metabolism: 1, 1
- L-proline biosynthesis II (from arginine): 1, 0
- Glycerolipid metabolism: 1, 0
- Teichoic acid biosynthesis: 1, 0
- superpathway of purine nucleotides de novo biosynthesis II: 1, 0
- pentose phosphate pathway (oxidative branch) I: 1, 0
- Valine, leucine and isoleucine biosynthesis: 1, 0
- Fatty Acid Metabolism: 1, 0
- L-leucine degradation I: 1, 0
- Taurine and hypotaurine metabolism: 1, 0
- D-Alanine metabolism: 1, 0
- superpathway of phospholipid biosynthesis I (bacteria): 1, 0
- Proline Metabolism: 1, 0
- Biosynthesis of unsaturated fatty acids: 1, 0
- Nucleotides and nucleic acids: 1, 0
- Channel-type facilitator: 1, 0
- trehalose biosynthesis I: 1, 0
- Cell Envelope Biosynthesis: 1, 0
- Vitamin B6 metabolism: 1, 0
- 1,3-propanediol biosynthesis (engineered): 1, 0
- Valine, leucine, and isoleucine metabolism: 1, 0
- C5-Branched dibasic acid metabolism: 1, 0
- Threonine and Lysine Metabolism: 1, 0
- Tyrosine metabolism: 1, 0
- Methane metabolism: 1, 0
- superpathway of (Kdo)2-lipid A biosynthesis: 1, 0
- Biosynthesis of vancomycin group antibiotics: 1, 0
- Transport, extracellular: 1, 0
- L-glutamate degradation V (via hydroxyglutarate): 1, 0
- superpathway of branched chain amino acid biosynthesis: 1, 0
- L-lysine biosynthesis I: 1, 0
- Fructose and mannose metabolism: 1, 0

Biomass reaction GramNegativeBiomass auto biomass: 35.5403 H2O + 40.1102 ATP + 0.00309647 NAD + 0.00309647 NADP + 0.00309647 CoA + 0.00309647 FAD + 0.00309647 Pyridoxal phosphate + 0.00309647 S-Adenosyl-L-methionine + 0.219088 L-Glutamate + 0.00309647 Heme + 0.00309647 Mn2+ + 0.50987 Glycine + 0.00309647 Zn2+ + 0.427934 L-Alanine + 0.135407 GTP + 0.285438 L-Lysine + 0.200831 L-Aspartate + 0.00309647 GSH + 0.00309647 Sulfate + 0.246697 L-Arginine + 0.0841036 CTP + 0.219088 L-Glutamine + 0.179456 L-Serine + 0.00309647 TPP + 0.00309647 Cu2+ + 0.127801 L-Methionine + 0.0908319 UTP + 0.00309647 Ca2+ + 0.0472019 L-Tryptophan + 0.154519 L-Phenylalanine + 0.120677 L-Tyrosine + 0.0761465 L-Cysteine + 0.00309647 Tetrahydrofolate + 0.00309647 Cl- + 0.375389 L-Leucine + 0.0242938 dATP + 0.00309647 Putrescine + 0.0792636 L-Histidine + 0.184355 L-Proline + 0.200831 L-Asparagine + 0.00309647 Co2+ + 0.352233 L-Valine + 0.211073 L-Threonine + 0.00309647 Calomide + 0.00309647 10-Formyltetrahydrofolate + 0.00309647 K+ + 0.00309647 Riboflavin + 0.00775607 dGTP + 0.00309647 Mg + 0.00309647 Spermidine + 0.241799 L-Isoleucine + 0.00309647 5-Methyltetrahydrofolate + 0.00775607 dCTP + 0.0242938 TTP + 0.00309647 Siroheme + 0.0250106 Bactoprenyl diphosphate + 0.00309647 Fe2+ + 0.00309647 fe3 + 0.00309647 ACP + 0.00309647 2-Demethylmenaquinone 8 + 0.0250106 core oligosaccharide lipid A + 0.00309647 Menaquinone 8 + 0.010648 phosphatidylethanolamine dioctadecanoyl + 0.010648 Phosphatidylglycerol dioctadecanoyl + 0.00309647 Ubiquinone-8 + 0.0250106 Peptidoglycan polymer (n subunits) + 0.010648 Diisoheptadecanoylphosphatidylethanolamine + 0.010648 Dianteisoheptadecanoylphosphatidylethanolamine + 0.010648 Diisoheptadecanoylphosphatidylglycerol + 0.010648 Dianteisoheptadecanoylphosphatidylglycerol + 0.010648 Stearoylcardiolipin (B. subtilis) + 0.010648 Isoheptadecanoylcardiolipin (B. subtilis) + 0.010648 Anteisoheptadecanoylcardiolipin (B. subtilis) + Protein biosynthesis + DNA replication + RNA transcription => 40 ADP + 39.9969 Phosphate + 0.484618 PPi + 40 H+ + 0.00309647 Dimethylbenzimidazole + 0.00309647 Cobinamide + Biomass + 0.00309647 apo-ACP + 0.0250106 Peptidoglycan polymer (n-1 subunits)